One subsystem of EMBL GEMs Lewinella agarilytica DSM 24740, a genome-scale metabolic model of Lewinella agarilytica DSM 24740: 6 reactions and 5 genes.
The model file names no subsystems; reactions are grouped by the subsystem or pathway that their identifiers have in BiGG, VMH, KEGG or MetaCyc, so a group may be only a fragment of its pathway.

1. L-alanine dehydrogenase, EC 1.4.1.1
   L-Alanine + H2O + NAD+ => H+ + NADH + Ammonium + Pyruvate  (cytosol)
   Genes: WP_090171106.1

2. Carboxyspermidine dehydrogenase, EC 1.5.1.43
   L-Aspartate 4-semialdehyde + H+ + NADPH + Putrescine => H2O + NADP+ + Carboxyspermidine  (cytosol)
   Genes: WP_090171200.1

3. Carboxynorspermidine decarboxylase, EC 4.1.1.96
   H+ + Carboxyspermidine => CO2 + Spermidine  (cytosol)
   Genes: WP_090173044.1

4. PUTA3, EC 1.2.1.88
   L-Glutamate 5-semialdehyde + H2O + NAD+ => L-Glutamate + 2 H+ + NADH  (cytosol)
   Genes: WP_090171072.1

5. Ornithine transacetylase, EC 2.3.1.35
   N2-Acetyl-L-ornithine + L-Glutamate <=> N-Acetyl-L-glutamate + Ornithine  (cytosol)
   Genes: WP_090169223.1

6. Phosphoserine:homoserine phosphotransferase
   L-Homoserine + O-Phospho-L-serine => O-Phospho-L-homoserine + L-Serine  (cytosol)

Subsystem: Amino Acid Metabolism